Multi-process regulation > Programmed Cell Death (PCD) system
Allium sativum, MapMan bin assignment (PLAZA 5.0)

Identifier: 27.2
Parent bin: Multi-process regulation
Child terms with annotated genes: Multi-process regulation > Programmed Cell Death (PCD) system > PCD regulatory protein (LSD/LOL) (9); Multi-process regulation > Programmed Cell Death (PCD) system > PCD regulatory factor (ILP) (3); Multi-process regulation > Programmed Cell Death (PCD) system > PCD regulatory protein (CAD1) (1); Multi-process regulation > Programmed Cell Death (PCD) system > LSD-interacting PCD regulatory protein (GILP) (1); Multi-process regulation > Programmed Cell Death (PCD) system > PCD suppressor (BI-1) (1); Multi-process regulation > Programmed Cell Death (PCD) system > vacuole-mediated cell death (33); Multi-process regulation > Programmed Cell Death (PCD) system > PCD suppressor (BON) (1); Multi-process regulation > Programmed Cell Death (PCD) system > PCD regulatory factor (PDCD5) (2); Multi-process regulation > Programmed Cell Death (PCD) system > CPR5-CKI signalling pathway (2)

Multi-process regulation > Programmed Cell Death (PCD) system > PCD regulatory protein (LSD/LOL) (9):
Asa0G02071 Asa4G01819 Asa4G05849 Asa8G01788 Asa7G01857 Asa4G00042 Asa0G02674 Asa3G00397 Asa4G01812

Multi-process regulation > Programmed Cell Death (PCD) system > PCD regulatory factor (ILP) (3):
- Asa1G00528
- Asa1G00529
- Asa7G02533

Multi-process regulation > Programmed Cell Death (PCD) system > PCD regulatory protein (CAD1) (1):
Asa8G02813

Multi-process regulation > Programmed Cell Death (PCD) system > LSD-interacting PCD regulatory protein (GILP) (1):
Asa6G03707

Multi-process regulation > Programmed Cell Death (PCD) system > PCD suppressor (BI-1) (1):
Asa5G00491

Multi-process regulation > Programmed Cell Death (PCD) system > vacuole-mediated cell death (33):
Asa1G04468 Asa2G03551 Asa3G03519 Asa1G04436 Asa7G02531 Asa6G05189 Asa4G02025 Asa4G01649 Asa2G01691 Asa0G05297 Asa0G03275 Asa1G04443 Asa7G06817 Asa4G01650 Asa1G00141 Asa0G04224 Asa4G02411 Asa1G04440 Asa4G02026 Asa2G01125 Asa4G02279 Asa0G05625 Asa2G03502 Asa7G07659 Asa7G02795
Asa0G03276 Asa4G02280 Asa4G02020 Asa2G01538 Asa2G01201 Asa4G02410 Asa0G00312 Asa2G05165

Multi-process regulation > Programmed Cell Death (PCD) system > PCD suppressor (BON) (1):
- Asa8G04256

Multi-process regulation > Programmed Cell Death (PCD) system > PCD regulatory factor (PDCD5) (2):
- Asa4G03909
- Asa6G06212

Multi-process regulation > Programmed Cell Death (PCD) system > CPR5-CKI signalling pathway (2):
Asa6G00860, Asa8G04490
